Pathway: Peptidoglycan biosynthesis - Shigella dysenteriae 1617 (serotype 1)
KEGG pathway sdz00550
Organism: Shigella dysenteriae 1617 (serotype 1) (Prokaryotes > Bacteria > Enterobacteria > Shigella)
Derived from the reference map by orthology, which does not show that the pathway is active here.
Class: Metabolism > Glycan biosynthesis and metabolism

## Reactions
UDP-N-acetyl-alpha-D-glucosamine => UDP-N-acetyl-3-(1-carboxyvinyl)-D-glucosamine. Phosphoenolpyruvate + UDP-N-acetyl-alpha-D-glucosamine <=> UDP-N-acetyl-3-(1-carboxyvinyl)-D-glucosamine + Orthophosphate (R00660, EC 2.5.1.7). Catalysed by UDP-N-acetylglucosamine 1-carboxyvinyltransferase: Asd1617_04480.
UDP-N-acetyl-3-(1-carboxyvinyl)-D-glucosamine => UDP-N-acetylmuramate. UDP-N-acetylmuramate + NAD+ <=> UDP-N-acetyl-3-(1-carboxyvinyl)-D-glucosamine + NADH + H+ (R03191, EC 1.3.1.98). Catalysed by UDP-N-acetylmuramate dehydrogenase: Asd1617_04949.
UDP-N-acetylmuramate => UDP-N-acetylmuramoyl-L-alanine. ATP + UDP-N-acetylmuramate + L-Alanine <=> ADP + Orthophosphate + UDP-N-acetylmuramoyl-L-alanine (R03193, EC 6.3.2.8). Catalysed by UDP-N-acetylmuramate--alanine ligase: Asd1617_00143.
UDP-N-acetylmuramoyl-L-alanine => UDP-N-acetylmuramoyl-L-alanyl-D-glutamate. ATP + UDP-N-acetylmuramoyl-L-alanine + D-Glutamate <=> ADP + Orthophosphate + UDP-N-acetylmuramoyl-L-alanyl-D-glutamate (R02783, EC 6.3.2.9). Catalysed by UDP-N-acetylmuramoylalanine--D-glutamate ligase: Asd1617_00139.
UDP-N-acetylmuramoyl-L-alanyl-gamma-D-glutamyl-L-lysine + D-Alanyl-D-alanine => UDPMurNAc(oyl-L-Ala-D-gamma-Glu-L-Lys-D-Ala-D-Ala). ATP + UDP-N-acetylmuramoyl-L-alanyl-gamma-D-glutamyl-L-lysine + D-Alanyl-D-alanine <=> ADP + Orthophosphate + UDPMurNAc(oyl-L-Ala-D-gamma-Glu-L-Lys-D-Ala-D-Ala) (R04573, EC 6.3.2.10). Catalysed by UDP-N-acetylmuramoyl-tripeptide--D-alanyl-D-alanine ligase: Asd1617_00137.
UDPMurNAc(oyl-L-Ala-D-gamma-Glu-L-Lys-D-Ala-D-Ala) + di-trans,poly-cis-Undecaprenyl phosphate => MurAc(oyl-L-Ala-D-gamma-Glu-L-Lys-D-Ala-D-Ala)-diphospho-undecaprenol. UDPMurNAc(oyl-L-Ala-D-gamma-Glu-L-Lys-D-Ala-D-Ala) + di-trans,poly-cis-Undecaprenyl phosphate <=> UMP + MurAc(oyl-L-Ala-D-gamma-Glu-L-Lys-D-Ala-D-Ala)-diphospho-undecaprenol (R05629, EC 2.7.8.13). Catalysed by phospho-N-acetylmuramoyl-pentapeptide-transferase: Asd1617_00138.
MurAc(oyl-L-Ala-D-gamma-Glu-L-Lys-D-Ala-D-Ala)-diphospho-undecaprenol => Undecaprenyl-diphospho-N-acetylmuramoyl-(N-acetylglucosamine)-L-alanyl-gamma-D-glutamyl-L-lysyl-D-alanyl-D-alanine. MurAc(oyl-L-Ala-D-gamma-Glu-L-Lys-D-Ala-D-Ala)-diphospho-undecaprenol + UDP-N-acetyl-alpha-D-glucosamine <=> Undecaprenyl-diphospho-N-acetylmuramoyl-(N-acetylglucosamine)-L-alanyl-gamma-D-glutamyl-L-lysyl-D-alanyl-D-alanine + UDP (R05662, EC 2.4.1.227). Catalysed by UDP-N-acetylglucosamine--N-acetylmuramyl-(pentapeptide) pyrophosphoryl-undecaprenol N-acetylglucosamine transferase: Asd1617_00142.
UDP-N-acetylmuramoyl-L-alanyl-D-glutamate => UDP-N-acetylmuramoyl-L-alanyl-gamma-D-glutamyl-meso-2,6-diaminopimelate. ATP + UDP-N-acetylmuramoyl-L-alanyl-D-glutamate + meso-2,6-Diaminoheptanedioate <=> ADP + Orthophosphate + UDP-N-acetylmuramoyl-L-alanyl-gamma-D-glutamyl-meso-2,6-diaminopimelate (R02788, EC 6.3.2.13). Catalysed by UDP-N-acetylmuramoyl-L-alanyl-D-glutamate--2,6-diaminopimelate ligase: Asd1617_00136.
UDP-N-acetylmuramoyl-L-alanyl-gamma-D-glutamyl-meso-2,6-diaminopimelate + D-Alanyl-D-alanine => UDP-N-acetylmuramoyl-L-alanyl-D-glutamyl-6-carboxy-L-lysyl-D-alanyl-D-alanine. ATP + UDP-N-acetylmuramoyl-L-alanyl-gamma-D-glutamyl-meso-2,6-diaminopimelate + D-Alanyl-D-alanine <=> ADP + Orthophosphate + UDP-N-acetylmuramoyl-L-alanyl-D-glutamyl-6-carboxy-L-lysyl-D-alanyl-D-alanine (R04617, EC 6.3.2.10). Catalysed by UDP-N-acetylmuramoyl-tripeptide--D-alanyl-D-alanine ligase: Asd1617_00137.
UDP-N-acetylmuramoyl-L-alanyl-D-glutamyl-6-carboxy-L-lysyl-D-alanyl-D-alanine + di-trans,poly-cis-Undecaprenyl phosphate => Undecaprenyl-diphospho-N-acetylmuramoyl-L-alanyl-D-glutamyl-meso-2,6-diaminopimeloyl-D-alanyl-D-alanine. UDP-N-acetylmuramoyl-L-alanyl-D-glutamyl-6-carboxy-L-lysyl-D-alanyl-D-alanine + di-trans,poly-cis-Undecaprenyl phosphate <=> UMP + Undecaprenyl-diphospho-N-acetylmuramoyl-L-alanyl-D-glutamyl-meso-2,6-diaminopimeloyl-D-alanyl-D-alanine (R05630, EC 2.7.8.13). Catalysed by phospho-N-acetylmuramoyl-pentapeptide-transferase: Asd1617_00138.
Undecaprenyl-diphospho-N-acetylmuramoyl-L-alanyl-D-glutamyl-meso-2,6-diaminopimeloyl-D-alanyl-D-alanine => Undecaprenyl-diphospho-N-acetylmuramoyl-(N-acetylglucosamine)-L-alanyl-D-glutamyl-meso-2,6-diaminopimeloyl-D-alanyl-D-alanine. Undecaprenyl-diphospho-N-acetylmuramoyl-L-alanyl-D-glutamyl-meso-2,6-diaminopimeloyl-D-alanyl-D-alanine + UDP-N-acetyl-alpha-D-glucosamine <=> Undecaprenyl-diphospho-N-acetylmuramoyl-(N-acetylglucosamine)-L-alanyl-D-glutamyl-meso-2,6-diaminopimeloyl-D-alanyl-D-alanine + UDP (R05032, EC 2.4.1.227). Catalysed by UDP-N-acetylglucosamine--N-acetylmuramyl-(pentapeptide) pyrophosphoryl-undecaprenol N-acetylglucosamine transferase: Asd1617_00142.
UDP-N-acetyl-3-(1-carboxyvinyl)-D-glucosamine => UDP-N-acetylmuramate. UDP-N-acetylmuramate + NADP+ <=> UDP-N-acetyl-3-(1-carboxyvinyl)-D-glucosamine + NADPH + H+ (R03192, EC 1.3.1.98). Catalysed by UDP-N-acetylmuramate dehydrogenase: Asd1617_04949.
D-Alanine <=> D-Alanyl-D-alanine. ATP + 2 D-Alanine <=> ADP + Orthophosphate + D-Alanyl-D-alanine (R01150, EC 6.3.2.4). Catalysed by D-alanine-D-alanine ligase: Asd1617_00144, Asd1617_00474.
trans,trans-Farnesyl diphosphate => di-trans,poly-cis-Undecaprenyl diphosphate. trans,trans-Farnesyl diphosphate + 8 Isopentenyl diphosphate <=> di-trans,poly-cis-Undecaprenyl diphosphate + 8 Diphosphate (R06447, EC 2.5.1.31). Catalysed by undecaprenyl diphosphate synthase: Asd1617_00230.
di-trans,poly-cis-Undecaprenyl diphosphate => di-trans,poly-cis-Undecaprenyl phosphate. di-trans,poly-cis-Undecaprenyl diphosphate + H2O <=> di-trans,poly-cis-Undecaprenyl phosphate + Orthophosphate (R05627, EC 3.6.1.27). Catalysed by undecaprenyl-diphosphatase: Asd1617_04324; undecaprenyl-diphosphatase: Asd1617_01056.

## Other genes on the map
Asd1617_04499: Monofunctional biosynthetic peptidoglycan transglycosylase [K03814; EC 2.4.99.28]
Asd1617_04864: Multimodular transpeptidase-transglycosylase PBP 1A [K05366; EC 2.4.99.28, 3.4.16.4]
Asd1617_00199: Peptidoglycan glycosyltransferase [K05365; EC 2.4.99.28, 3.4.16.4]
Asd1617_03656: Multimodular transpeptidase-transglycosylase [K05367; EC 2.4.99.28]
Asd1617_00723: Cell elongation specific D,D-transpeptidase [K05515; EC 3.4.16.4]
Asd1617_00135: Peptidoglycan glycosyltransferase [K03587; EC 3.4.16.4]
Asd1617_03019: D-alanyl-D-alanine serine-type carboxypeptidase [K07258; EC 3.4.16.4]
Asd1617_00719: D-alanyl-D-alanine serine-type carboxypeptidase [K07258; EC 3.4.16.4]
Asd1617_01054: D-alanyl-D-alanine serine-type carboxypeptidase [K07258; EC 3.4.16.4]
Asd1617_04473: D-alanyl-meso-diaminopimelate endopeptidase [K07259; EC 3.4.16.4, 3.4.21.-]
Asd1617_03531: Beta-lactamase family protein [K21469; EC 3.4.16.4]
